# Protein homeostasis > ubiquitin-proteasome system > N-degron pathways > Arg/N-degron pathway

Organism: Phyllostachys edulis
Source: MapMan bin assignment (PLAZA 5.0)

Protein homeostasis > ubiquitin-proteasome system > N-degron pathways > Arg/N-degron pathway > N-terminal modification (22):
- PH02Gene00797
- PH02Gene05375
- PH02Gene06274
- PH02Gene08509
- PH02Gene11978
- PH02Gene16108
- PH02Gene19867
- PH02Gene20583
- PH02Gene21524
- PH02Gene22419
- PH02Gene24550
- PH02Gene24876
- PH02Gene25649
- PH02Gene26175
- PH02Gene30206
- PH02Gene37941
- PH02Gene44919
- PH02Gene44920
- PH02Gene46805
- PH02Gene47072
- PH02Gene47077
- PH02Gene47936

Protein homeostasis > ubiquitin-proteasome system > N-degron pathways > Arg/N-degron pathway > Arg/N-recognin activities (5):
- PH02Gene27004
- PH02Gene04070
- PH02Gene09546
- PH02Gene27006
- PH02Gene28764

Identifier: 19.2.1.2
Parent bin: Protein homeostasis > ubiquitin-proteasome system > N-degron pathways
Child terms with annotated genes: Protein homeostasis > ubiquitin-proteasome system > N-degron pathways > Arg/N-degron pathway > N-terminal modification (22); Protein homeostasis > ubiquitin-proteasome system > N-degron pathways > Arg/N-degron pathway > Arg/N-recognin activities (5)
